A KEGG organism pathway
Organism: Capsulimonas corticalis (Prokaryotes > Bacteria > Armatimonadota > Capsulimonas)
Genes are placed on KEGG's reference pathway by orthology. The organism may not use every step.

[Reaction sequence 1 (genes listed for only part of it)]
Step 1: 5-Phospho-alpha-D-ribose 1-diphosphate <=> 1-(5-Phospho-D-ribosyl)-ATP. 1-(5-Phospho-D-ribosyl)-ATP + Diphosphate <=> ATP + 5-Phospho-alpha-D-ribose 1-diphosphate (R01071, EC 2.4.2.17). Catalysed by ATP phosphoribosyltransferase: hisG (CCAX7_002160).
Step 2: 1-(5-Phospho-D-ribosyl)-ATP => Phosphoribosyl-AMP. Reaction R04035. No gene is listed for this step.
Step 3: Phosphoribosyl-AMP => 5-(5-Phospho-D-ribosylaminoformimino)-1-(5-phosphoribosyl)-imidazole-4-carboxamide. Phosphoribosyl-AMP + H2O <=> 5-(5-Phospho-D-ribosylaminoformimino)-1-(5-phosphoribosyl)-imidazole-4-carboxamide (R04037, EC 3.5.4.19). Catalysed by phosphoribosyl-AMP cyclohydrolase: CCAX7_32930.
Step 4: 5-(5-Phospho-D-ribosylaminoformimino)-1-(5-phosphoribosyl)-imidazole-4-carboxamide => N-(5'-Phospho-D-1'-ribulosylformimino)-5-amino-1-(5''-phospho-D-ribosyl)-4-imidazolecarboxamide. Reaction R04640. No gene is listed for this step.
Step 5: N-(5'-Phospho-D-1'-ribulosylformimino)-5-amino-1-(5''-phospho-D-ribosyl)-4-imidazolecarboxamide => D-erythro-1-(Imidazol-4-yl)glycerol 3-phosphate. N-(5'-Phospho-D-1'-ribulosylformimino)-5-amino-1-(5''-phospho-D-ribosyl)-4-imidazolecarboxamide + L-Glutamine <=> D-erythro-1-(Imidazol-4-yl)glycerol 3-phosphate + 1-(5'-Phosphoribosyl)-5-amino-4-imidazolecarboxamide + L-Glutamate (R04558, EC 4.3.2.10). Catalysed by imidazole glycerol-phosphate synthase subunit HisF: hisF (CCAX7_38520); imidazole glycerol-phosphate synthase subunit HisH: hisH (CCAX7_005270).
Step 6: D-erythro-1-(Imidazol-4-yl)glycerol 3-phosphate => 3-(Imidazol-4-yl)-2-oxopropyl phosphate. D-erythro-1-(Imidazol-4-yl)glycerol 3-phosphate <=> 3-(Imidazol-4-yl)-2-oxopropyl phosphate + H2O (R03457, EC 4.2.1.19). Catalysed by imidazoleglycerol-phosphate dehydratase: hisB (CCAX7_005250).
Step 7: 3-(Imidazol-4-yl)-2-oxopropyl phosphate <=> L-Histidinol phosphate. L-Histidinol phosphate + 2-Oxoglutarate <=> 3-(Imidazol-4-yl)-2-oxopropyl phosphate + L-Glutamate (R03243, EC 2.6.1.9). Catalysed by histidinol-phosphate aminotransferase: hisC (CCAX7_32050).
Step 8: L-Histidinol phosphate => L-Histidinol. L-Histidinol phosphate + H2O <=> L-Histidinol + Orthophosphate (R03013, EC 3.1.3.15). Catalysed by histidinol-phosphatase: CCAX7_22370.
Step 9: L-Histidinol => L-Histidinal. L-Histidinol + NAD+ <=> L-Histidinal + NADH + H+ (R03012, EC 1.1.1.23). Catalysed by histidinol dehydrogenase: hisD (CCAX7_005210).
Step 10: L-Histidinal => L-Histidine. L-Histidinal + H2O + NAD+ <=> L-Histidine + NADH + H+ (R01163, EC 1.1.1.23). Catalysed by histidinol dehydrogenase: hisD.

[Further reactions]
* N-Formimino-L-glutamate <=> L-Glutamate. 5-Formiminotetrahydrofolate + L-Glutamate <=> Tetrahydrofolate + N-Formimino-L-glutamate (R02287, EC 2.1.2.5). Catalysed by glutamate formiminotransferase / 5-formyltetrahydrofolate cyclo-ligase: CCAX7_42550.
* L-Histidine => Hercynine. L-Histidine + 3 S-Adenosyl-L-methionine + H+ <=> Hercynine + 3 S-Adenosyl-L-homocysteine (R01169, EC 2.1.1.44). Catalysed by L-histidine Nalpha-methyltransferase: CCAX7_12090.

The pathway described above: Histidine metabolism - Capsulimonas corticalis
KEGG pathway ccot00340
Class: Metabolism > Amino acid metabolism
